methylerythritol phosphate pathway II

Organism: Fragaria vesca subsp. Vesca
Source: Fvesca_vescaCyc enzyme list, placed on PMN pathways by enzyme name (computationally predicted pathway/genome database)

Identifier: PWY-7560
Synonyms: nonmevalonate isopentenyl diphosphate biosynthesis; methylerythritol phosphate degradation; MEP degradation; deoxyxylulose phosphate pathway; DOXP pathway; Rohmer pathway; isopentenyl diphosphate biosynthesis -- mevalonate-independent; nonmevalonate isoprenoid pathway; MEP pathway
Pathway class: Methylerythritol Phosphate Pathways
Linked pathways: pyruvate -> Glycolysis; D-glyceraldehyde 3-phosphate -> Glycolysis; 3-methylbut-3-en-1-yl diphosphate -> geranyl diphosphate biosynthesis -> Polyprenyl Biosynthesis
Evidence in the reference record: computational

Summary (from the reference record of this pathway):
General Background The biosynthesis of isopentenyl diphosphate (IPP) can occur via two distinct routes: the mevalonate pathway I (MVA pathway) and the methylerythritol phosphate pathway I (MEP pathway, this pathway) [PMID 11078528]. In the former, IPP is synthesized from the condensation of three acetyl-CoA molecules; in the MEP pathway IPP is synthesized via the condensation of pyruvate and D-glyceraldehyde 3-phosphate. For many years, the MVA pathway was considered to be the sole source of IPP in all living organisms. However, several inconsistencies led to the discovery of the MEP pathway in bacteria and plants. In plants the MVA pathway is located in the cytosol whilst the MEP pathway is found in plastids. The MEP pathway is present in most eubacteria, unicellular green algae, the chloroplasts of phototrophic organisms and some unicellular eukaryotes related to photosynthetic phyla, such as the Plasmodium parasites [PMID 15473867]. About This Pathway Isopentenyl diphosphate (IPP) and its isomer dimethylallyl diphosphate (DMAPP) are the fundamental units in isoprenoid biosynthesis. Both are produced from D-glyceraldehyde 3-phosphate and pyruvate via this pathway. D-glyceraldehyde-3-phosphate and pyruvate are initially combined to yield 1-deoxy-D-xylulose 5-phosphate (DOXP). DOXP is then rearranged and reduced to generate the pathway's namesake compound, 2-C-methyl-D-erythritol 4-phosphate (MEP). Interestingly, two rather different enzymes, that share no sequence homology, are able to catalyze this reaction - the DXR enzymes, and the DRL (DXR-like) enzymes [PMID 20660776]. In the third reaction MEP is converted into 4-(cytidine 5'-diphospho)-2-C-methyl-D-erythritol, which is subsequently phosphorylated at the 2 position hydroxy group, yielding 2-phospho-4-(cytidine 5'-diphospho)-2-C-methyl-D-erythritol. This product is then converted into 2-C-methyl-D-erythritol-2,4-cyclodiphosphate. Subsequently, it is reduced to generate 1-hydroxy-2-methyl-2-(E)-butenyl 4-diphosphate [PMID 12198182]. This diphosphate compound is converted by a single enzyme into a 5-6:1 ratio of IPP and DMAPP in the final step. In Escherichia coli this ratio is subsequently adjusted to 3:7 by isopentenyl diphosphate isomerase. IPP and DMAPP serve as the basic building blocks of polyisoprenoid biosynthesis. The difference between this pathway variant and the bacterial variant described in methylerythritol phosphate pathway I is the conversion of 1-hydroxy-2-methyl-2-(E)-butenyl 4-diphosphate to 2-C-methyl-D-erythritol-2,4-cyclodiphosphate. In this variant, that enzyme utilizes ferredoxin as the electron donor (EC 1.17.7.1, (E)-4-hydroxy-3-methylbut-2-enyl-diphosphate synthase (ferredoxin)), while in the other variant the enzyme utilizes flavodoxin (EC-1.17.7.b). This pathway, which is not present in humans, is involved in production of phosphate-containing antigens recognized by γ-δ T lymphocytes [PMID 11675382].

Steps:
1. H+ + pyruvate + D-glyceraldehyde 3-phosphate => 1-deoxy-D-xylulose 5-phosphate + CO2 (EC 2.2.1.7; DXS-RXN)
   enzyme: 1-deoxy-D-xylulose-5-phosphate synthase, encoded by FvH4_2g29720, FvH4_4g16950, FvH4_1g19340
2. 1-deoxy-D-xylulose 5-phosphate + NADPH + H+ => 2-C-methyl-D-erythritol 4-phosphate + NADP+ (EC 1.1.1.267; DXPREDISOM-RXN)
   enzyme: 1-deoxy-D-xylulose 5-phosphate reductoisomerase, encoded by FvH4_3g27741, FvH4_4g01210, FvH4_5g05300, FvH4_1g09716, FvH4_1g09717
3. H+ + 2-C-methyl-D-erythritol 4-phosphate + CTP => 4-(cytidine 5'-diphospho)-2-C-methyl-D-erythritol + diphosphate (EC 2.7.7.60; 2.7.7.60-RXN)
   enzyme: 2-C-methyl-D-erythritol 4-phosphate cytidylyltransferase, encoded by FvH4_5g27480, FvH4_5g27491, FvH4_5g27493
4. 4-(cytidine 5'-diphospho)-2-C-methyl-D-erythritol + ATP => H+ + 2-phospho-4-(cytidine 5'-diphospho)-2-C-methyl-D-erythritol + ADP (EC 2.7.1.148; 2.7.1.148-RXN)
   enzyme: 4-(cytidine 5'-diphospho)-2-C-methyl-D-erythritol kinase, encoded by FvH4_3g27650
5. 2-phospho-4-(cytidine 5'-diphospho)-2-C-methyl-D-erythritol => 2-C-methyl-D-erythritol-2,4-cyclodiphosphate + CMP (EC 4.6.1.12; RXN0-302)
   enzyme: 2-C-methyl-D-erythritol 2,4-cyclodiphosphate synthase, encoded by FvH4_5g03170
6. 2-C-methyl-D-erythritol-2,4-cyclodiphosphate + 2 reduced ferredoxin [iron-sulfur] cluster + H+ => (E)-4-hydroxy-3-methylbut-2-en-1-yl diphosphate + 2 oxidized ferredoxin [iron-sulfur] cluster + H2O (EC 1.17.7.1; RXN0-882)
   enzyme: 4-hydroxy-3-methylbut-2-en-1-yl diphosphate synthase, encoded by FvH4_3g32460
7. (E)-4-hydroxy-3-methylbut-2-en-1-yl diphosphate + 2 reduced ferredoxin [iron-sulfur] cluster + 2 H+ => 3-methylbut-3-en-1-yl diphosphate + 2 oxidized ferredoxin [iron-sulfur] cluster + H2O (EC 1.17.7.4; ISPH2-RXN)
   enzyme: isopentenyl-diphosphate:NAD(P)+ oxidoreductase, encoded by FvH4_2g07930, FvH4_2g07940
8. 3-methylbut-3-en-1-yl diphosphate <=> prenyl diphosphate (EC 5.3.3.2; IPPISOM-RXN)
   enzyme: isopentenyl-diphosphate Delta-isomerase, encoded by FvH4_6g42310, FvH4_6g00470, FvH4_6g28160
9. (E)-4-hydroxy-3-methylbut-2-en-1-yl diphosphate + 2 reduced ferredoxin [iron-sulfur] cluster + 2 H+ => prenyl diphosphate + 2 oxidized ferredoxin [iron-sulfur] cluster + H2O (EC 1.17.7.4; RXN0-884)
   enzyme: dimethylallyl-diphosphate:NAD(P)+ oxidoreductase, encoded by FvH4_2g07930, FvH4_2g07940
   follows step 6

Genes (19): FvH4_2g29720, FvH4_4g16950, FvH4_1g19340, FvH4_3g27741, FvH4_4g01210, FvH4_5g05300, FvH4_1g09716, FvH4_1g09717, FvH4_5g27480, FvH4_5g27491, FvH4_5g27493, FvH4_3g27650, FvH4_5g03170, FvH4_3g32460, FvH4_2g07930, FvH4_2g07940, FvH4_6g42310, FvH4_6g00470, FvH4_6g28160
